Basal transcription factors - Saccharolobus islandicus REY15A
KEGG pathway sir03022
Organism: Saccharolobus islandicus REY15A (Prokaryotes > Archaea > Thermoproteota > Saccharolobus)
Genes are placed on KEGG's reference pathway by orthology. The organism may not use every step.
Class: Genetic Information Processing > Transcription

## Genes
* SiRe_1144: Zinc finger TFIIB-type domain protein [K03124]
* SiRe_1555: transcription initiation factor TFIIB, cyclin-related protein [K03124]
* SiRe_1138: TATA-box binding family protein [K03120]
* SiRe_1730: transcription factor TFIIE, alpha subunit [K03136]
* SiRe_1685: XPD repair helicase [K10844; EC 5.6.2.3]
